A KEGG organism pathway
Organism: Yoonia rhodophyticola (Prokaryotes > Bacteria > Alphaproteobacteria > Yoonia)
Genes are placed on KEGG's reference pathway by orthology. The organism may not use every step.
Only part of this genome's gene assignments is listed here.

[Reaction sequence 1 (genes listed for only part of it)]
1) Oxaloacetate => Phosphoenolpyruvate. Reaction R00431 or R00726 or R00341.
2) Phosphoenolpyruvate <=> 2-Phospho-D-glycerate. 2-Phospho-D-glycerate <=> Phosphoenolpyruvate + H2O (R00658, EC 4.2.1.11). Catalysed by enolase 1/2/3: eno (AABB31_16260).
3) 2-Phospho-D-glycerate <=> 3-Phospho-D-glycerate (R01518, EC 5.4.2.12). Catalysed by 2,3-bisphosphoglycerate-independent phosphoglycerate mutase: gpmI (AABB31_21865).
4) 3-Phospho-D-glycerate <=> 3-Phospho-D-glyceroyl phosphate. ATP + 3-Phospho-D-glycerate <=> ADP + 3-Phospho-D-glyceroyl phosphate (R01512, EC 2.7.2.3). Catalysed by phosphoglycerate kinase: pgk (AABB31_13500).
5) 3-Phospho-D-glyceroyl phosphate <=> D-Glyceraldehyde 3-phosphate. Reaction R01061 or R01063.
6) D-Glyceraldehyde 3-phosphate <=> Glycerone phosphate (R01015, EC 5.3.1.1). Catalysed by triosephosphate isomerase (TIM): tpiA (AABB31_13690).
7) Glycerone phosphate + D-Glyceraldehyde 3-phosphate <=> D-Fructose 1,6-bisphosphate. D-Fructose 1,6-bisphosphate <=> Glycerone phosphate + D-Glyceraldehyde 3-phosphate (R01068, EC 4.1.2.13). Catalysed by fructose-bisphosphate aldolase, class I: AABB31_13485.
8) D-Fructose 1,6-bisphosphate => D-Fructose 6-phosphate. D-Fructose 1,6-bisphosphate + H2O <=> D-Fructose 6-phosphate + Orthophosphate (R00762, EC 3.1.3.11). Catalysed by fructose-1,6-bisphosphatase II / sedoheptulose-1,7-bisphosphatase: glpX (AABB31_11240).

[Reaction sequence 2 (genes listed for only part of it)]
1) alpha-D-Glucose => alpha-D-Glucose 6-phosphate. Reaction R01786 or R02189 or R09085.
2) alpha-D-Glucose 6-phosphate <=> D-Fructose 6-phosphate (R13199, EC 5.3.1.9). Catalysed by glucose-6-phosphate isomerase: pgi (AABB31_16090).
3) D-Fructose 6-phosphate => D-Fructose 1,6-bisphosphate. Reaction R00756 or R05805.
4) D-Fructose 1,6-bisphosphate <=> Glycerone phosphate + D-Glyceraldehyde 3-phosphate. Reaction R01068 (AABB31_13485), as in step 7 of reaction sequence 1.
5) Glycerone phosphate <=> D-Glyceraldehyde 3-phosphate. Reaction R01015 (tpiA), as in step 6 of reaction sequence 1.
6) D-Glyceraldehyde 3-phosphate <=> 3-Phospho-D-glyceroyl phosphate. Reaction R01061 or R01063.
7) 3-Phospho-D-glyceroyl phosphate <=> 3-Phospho-D-glycerate. Reaction R01512 (pgk), as in step 4 of reaction sequence 1.
8) 3-Phospho-D-glycerate <=> 2-Phospho-D-glycerate. Reaction R01518 (gpmI), as in step 3 of reaction sequence 1.
9) 2-Phospho-D-glycerate <=> Phosphoenolpyruvate. Reaction R00658 (eno), as in step 2 of reaction sequence 1.
10) Phosphoenolpyruvate => Pyruvate. ATP + Pyruvate <=> ADP + Phosphoenolpyruvate (R00200, EC 2.7.1.40). Catalysed by pyruvate kinase: pyk (AABB31_07480).

[Further reactions]
- Pyruvate + Thiamin diphosphate => 2-(alpha-Hydroxyethyl)thiamine diphosphate. Pyruvate + Thiamin diphosphate <=> 2-(alpha-Hydroxyethyl)thiamine diphosphate + CO2 (R00014, EC 1.2.4.1). Catalysed by pyruvate dehydrogenase E1 component subunit alpha: pdhA (AABB31_13475).
- 2-(alpha-Hydroxyethyl)thiamine diphosphate + Enzyme N6-(lipoyl)lysine <=> [Dihydrolipoyllysine-residue acetyltransferase] S-acetyldihydrolipoyllysine + Thiamin diphosphate (R03270, EC 1.2.4.1). Catalysed by pyruvate dehydrogenase E1 component subunit alpha: pdhA.
- Enzyme N6-(dihydrolipoyl)lysine <=> Enzyme N6-(lipoyl)lysine. Enzyme N6-(dihydrolipoyl)lysine + NAD+ <=> Enzyme N6-(lipoyl)lysine + NADH + H+ (R07618, EC 1.8.1.4). Catalysed by dihydrolipoyl dehydrogenase: lpdA (AABB31_16620), lpdA (AABB31_20830).
- alpha-D-Glucose 6-phosphate <=> beta-D-Glucose 6-phosphate (R02739, EC 5.3.1.9). Catalysed by glucose-6-phosphate isomerase: pgi.
- alpha-D-Glucose 6-phosphate <=> beta-D-Fructose 6-phosphate (R02740, EC 5.3.1.9). Catalysed by glucose-6-phosphate isomerase: pgi.
- Acetate => Acetyl-CoA. ATP + Acetate + CoA <=> AMP + Diphosphate + Acetyl-CoA (R00235, EC 6.2.1.1). Catalysed by acetyl-CoA synthetase: acs (AABB31_20270).
- D-Glucose 1-phosphate <=> alpha-D-Glucose 6-phosphate (R00959, EC 5.4.2.2). Catalysed by phosphoglucomutase: AABB31_12315.

This pathway is Glycolysis / Gluconeogenesis - Yoonia rhodophyticola.
KEGG pathway yrh00010
Class: Metabolism > Carbohydrate metabolism

[Modules complete in this genome]
- Glycolysis, core module involving three-carbon compounds (M00002)
- Gluconeogenesis, oxaloacetate => fructose-6P (M00003)
